Organism: Kalanchoe fedtschenkoi
Source: KfedtschenkoiCyc enzyme list, placed on PMN pathways by enzyme name (computationally predicted pathway/genome database)

Steps:
1. (S)-(+)-allantoin + H2O => H+ + allantoate (EC 3.5.2.5)
   enzyme: allantoinase, encoded by Kaladp0008s0723
2. H2O + allantoate => (S)-ureidoglycolate + urea (EC 3.5.3.4)
   no enzyme is linked to this step in the database

Genes (1): Kaladp0008s0723

This is the pathway allantoin degradation to ureidoglycolate I (urea producing)

Identifier: PWY-5697
Pathway class: Allantoin Degradation
Evidence in the reference record: computational

Summary (from the reference record of this pathway):
Many organisms that degrade (S)-(+)-allantoin do so with the concomitant production of urea. There are two steps in which urea can form during allantoin degradation, and the first of them is the conversion of allantoate to (S)-ureidoglycolate (other organisms can perform this conversion with production of ammonia, see allantoin degradation to ureidoglycolate II (ammonia producing)). The enzyme responsible for this reaction is allantoicase, also known as allantoate amidinohydrolase. The urea that is formed is usually broken down to ammonia, either directly, by the enzyme urease, or in two steps, via the intermediate urea-1-carboxylate (see Urea Degradation).
